Organism: Physcomitrium patens
Source: MapMan bin assignment (MapMan store resource 542)

Genes assigned to this bin (3):
- pp3c12_20520v3.1
- pp3c19_5720v3.1
- pp3c4_7510v3.1

MapMan bin: Protein biosynthesis > aminoacyl-tRNA synthetase activities > lysine-tRNA ligase
Identifier: 17.2.13
Parent bin: Protein biosynthesis > aminoacyl-tRNA synthetase activities
